A KEGG organism pathway
Organism: Setaria italica (foxtail millet) (Eukaryotes > Plants > Monocots > Grass family)
The steps and any description are KEGG's general ones. This genome's genes are matched to them by orthology.

## Reaction sequence 1
(1) L-Glutamate => L-Glutamyl-tRNA(Glu). tRNA(Glu) + L-Glutamate + ATP <=> L-Glutamyl-tRNA(Glu) + Diphosphate + AMP (R05578, EC 6.1.1.17). Catalysed by glutamyl-tRNA synthetase: 101784608, 101767242, 101781558, 101763548.
(2) L-Glutamyl-tRNA(Glu) => (S)-4-Amino-5-oxopentanoate. L-Glutamyl-tRNA(Glu) + NADPH + H+ <=> (S)-4-Amino-5-oxopentanoate + tRNA(Glu) + NADP+ (R04109, EC 1.2.1.70). Catalysed by glutamyl-tRNA reductase: 101762832.
(3) (S)-4-Amino-5-oxopentanoate => 5-Aminolevulinate. 5-Aminolevulinate <=> (S)-4-Amino-5-oxopentanoate (R02272, EC 5.4.3.8). Catalysed by glutamate-1-semialdehyde 2,1-aminomutase: 101775096.
(4) 5-Aminolevulinate => Porphobilinogen. 2 5-Aminolevulinate <=> Porphobilinogen + 2 H2O (R00036, EC 4.2.1.24). Catalysed by porphobilinogen synthase: 101755545.
(5) Porphobilinogen => Hydroxymethylbilane. 4 Porphobilinogen + H2O <=> Hydroxymethylbilane + 4 Ammonia (R00084, EC 2.5.1.61). Catalysed by hydroxymethylbilane synthase: 101760178.
(6) Hydroxymethylbilane => Uroporphyrinogen III. Hydroxymethylbilane <=> Uroporphyrinogen III + H2O (R03165, EC 4.2.1.75). Catalysed by uroporphyrinogen-III synthase: 101763667, 101783745.
(7) Uroporphyrinogen III => Coproporphyrinogen III. Uroporphyrinogen III <=> Coproporphyrinogen III + 4 CO2 (R03197, EC 4.1.1.37). Catalysed by uroporphyrinogen decarboxylase: 101782983, 101753108.
(8) Coproporphyrinogen III => Protoporphyrinogen IX. Coproporphyrinogen III + Oxygen <=> Protoporphyrinogen IX + 2 CO2 + 2 H2O (R03220, EC 1.3.3.3). Catalysed by coproporphyrinogen III oxidase: 101779110, 101768063.
(9) Protoporphyrinogen IX => Protoporphyrin. Protoporphyrinogen IX + 3 Oxygen <=> Protoporphyrin + 3 Hydrogen peroxide (R03222, EC 1.3.3.4). Catalysed by protoporphyrinogen/coproporphyrinogen III oxidase: 101757191, 101781148.
(10) Protoporphyrin => Heme. Protoporphyrin + Fe2+ <=> Heme + 2 H+ (R00310, EC 4.98.1.1). Catalysed by protoporphyrin/coproporphyrin ferrochelatase: 101777700, 101764370.

## Reaction sequence 2 (genes listed for only part of it)
(1) L-Glutamyl-tRNA(Glu) => (S)-4-Amino-5-oxopentanoate. Reaction R04109 (101762832), as in step 2 of reaction sequence 1.
(2) (S)-4-Amino-5-oxopentanoate => 5-Aminolevulinate. Reaction R02272 (101775096), as in step 3 of reaction sequence 1.
(3) 5-Aminolevulinate => Porphobilinogen. Reaction R00036 (101755545), as in step 4 of reaction sequence 1.
(4) Porphobilinogen => Hydroxymethylbilane. Reaction R00084 (101760178), as in step 5 of reaction sequence 1.
(5) Hydroxymethylbilane => Uroporphyrinogen III. Reaction R03165 (101763667, 101783745), as in step 6 of reaction sequence 1.
(6) Uroporphyrinogen III => Coproporphyrinogen III. Reaction R03197 (101782983, 101753108), as in step 7 of reaction sequence 1.
(7) Coproporphyrinogen III => Coproporphyrin III. Coproporphyrinogen III + 3 Oxygen <=> Coproporphyrin III + 3 Hydrogen peroxide (R04178, EC 1.3.3.15). Catalysed by protoporphyrinogen/coproporphyrinogen III oxidase: 101757191, 101781148.
(8) Coproporphyrin III => Fe-coproporphyrin III. Fe-coproporphyrin III + 2 H+ <=> Coproporphyrin III + Fe2+ (R11329, EC 4.99.1.9). Catalysed by protoporphyrin/coproporphyrin ferrochelatase: 101777700, 101764370.
(9) Fe-coproporphyrin III => Heme. Reaction R11522. No gene is listed for this step.

## Reaction sequence 3 (genes listed for only part of it)
(1) L-Glutamyl-tRNA(Glu) => (S)-4-Amino-5-oxopentanoate. Reaction R04109 (101762832), as in step 2 of reaction sequence 1.
(2) (S)-4-Amino-5-oxopentanoate => 5-Aminolevulinate. Reaction R02272 (101775096), as in step 3 of reaction sequence 1.
(3) 5-Aminolevulinate => Porphobilinogen. Reaction R00036 (101755545), as in step 4 of reaction sequence 1.
(4) Porphobilinogen => Hydroxymethylbilane. Reaction R00084 (101760178), as in step 5 of reaction sequence 1.
(5) Hydroxymethylbilane => Uroporphyrinogen III. Reaction R03165 (101763667, 101783745), as in step 6 of reaction sequence 1.
(6) Uroporphyrinogen III => Precorrin 2. 2 S-Adenosyl-L-methionine + Uroporphyrinogen III <=> 2 S-Adenosyl-L-homocysteine + Precorrin 2 (R03194, EC 2.1.1.107). Catalysed by uroporphyrin-III C-methyltransferase: 101781750, 101775082, 101764083.
(7) Precorrin 2 => Sirohydrochlorin. Reaction R03947. No gene is listed for this step.
(8) Sirohydrochlorin => Siroheme. Siroheme + 2 H+ <=> Fe2+ + Sirohydrochlorin (R02864, EC 4.99.1.4). Catalysed by sirohydrochlorin ferrochelatase: 101756522.

## Further reactions
- Uroporphyrinogen I => Coproporphyrinogen I. Uroporphyrinogen I <=> Coproporphyrinogen I + 4 CO2 (R04972, EC 4.1.1.37). Catalysed by uroporphyrinogen decarboxylase: 101782983, 101753108.
- Protoporphyrin => Magnesium protoporphyrin. ATP + Protoporphyrin + Magnesium cation + H2O <=> ADP + Orthophosphate + Magnesium protoporphyrin + 2 H+ (R03877, EC 6.6.1.1). Catalysed by magnesium chelatase subunit H: 101786123; magnesium chelatase subunit D: 101755926; magnesium chelatase subunit I: 101783826, 101766997.
- Magnesium protoporphyrin => Magnesium protoporphyrin monomethyl ester. S-Adenosyl-L-methionine + Magnesium protoporphyrin <=> S-Adenosyl-L-homocysteine + Magnesium protoporphyrin monomethyl ester (R04237, EC 2.1.1.11). Catalysed by magnesium-protoporphyrin O-methyltransferase: 101760280.
- Magnesium protoporphyrin monomethyl ester => 13(1)-Hydroxy-magnesium-protoporphyrin IX 13-monomethyl ester. Magnesium protoporphyrin monomethyl ester + NADPH + H+ + Oxygen <=> 13(1)-Hydroxy-magnesium-protoporphyrin IX 13-monomethyl ester + NADP+ + H2O (R06265, EC 1.14.13.81). Catalysed by magnesium-protoporphyrin IX monomethyl ester (oxidative) cyclase: 101773118.
- 13(1)-Hydroxy-magnesium-protoporphyrin IX 13-monomethyl ester => 13(1)-Oxo-magnesium-protoporphyrin IX 13-monomethyl ester. 13(1)-Hydroxy-magnesium-protoporphyrin IX 13-monomethyl ester + NADPH + H+ + Oxygen <=> 13(1)-Oxo-magnesium-protoporphyrin IX 13-monomethyl ester + NADP+ + 2 H2O (R06266, EC 1.14.13.81). Catalysed by magnesium-protoporphyrin IX monomethyl ester (oxidative) cyclase: 101773118.
- 13(1)-Oxo-magnesium-protoporphyrin IX 13-monomethyl ester => Divinylprotochlorophyllide. 13(1)-Oxo-magnesium-protoporphyrin IX 13-monomethyl ester + NADPH + H+ + Oxygen <=> Divinylprotochlorophyllide + NADP+ + 2 H2O (R06267, EC 1.14.13.81). Catalysed by magnesium-protoporphyrin IX monomethyl ester (oxidative) cyclase: 101773118.
- Protochlorophyllide => Chlorophyllide. Chlorophyllide + NADP+ <=> Protochlorophyllide + NADPH + H+ (R03845, EC 1.3.1.33). Catalysed by protochlorophyllide reductase: 101764145, 101764883.
- Chlorophyllide => Chlorophyll a. Chlorophyllide + Phytyl diphosphate <=> Chlorophyll a + Diphosphate (R06284, EC 2.5.1.62). Catalysed by chlorophyll/bacteriochlorophyll a synthase: 101764766.
- Chlorophyll a => Chlorophyllide. Chlorophyll a + H2O <=> Chlorophyllide + Phytol (R05618, EC 3.1.1.14). Catalysed by chlorophyllase: 101763039, 101760397, 101773232.
- Chlorophyllide => 7(1)-Hydroxychlorophyllide a. Chlorophyllide + Oxygen + NADPH + H+ <=> 7(1)-Hydroxychlorophyllide a + H2O + NADP+ (R08203, EC 1.14.13.122). Catalysed by chlorophyllide a oxygenase: 101772993.
- 7(1)-Hydroxychlorophyllide a => Chlorophyllide b. 7(1)-Hydroxychlorophyllide a + Oxygen + NADPH + H+ <=> Chlorophyllide b + 2 H2O + NADP+ (R08204, EC 1.14.13.122). Catalysed by chlorophyllide a oxygenase: 101772993.
- Chlorophyllide b => 7(1)-Hydroxychlorophyllide a. 7(1)-Hydroxychlorophyllide a + NAD+ <=> Chlorophyllide b + NADH + H+ (R08914, EC 1.1.1.294). Catalysed by chlorophyll(ide) b reductase: 101776903, 101774070.
- Chlorophyllide => Pheophorbide a. Chlorophyllide + 2 H+ <=> Pheophorbide a + Magnesium cation (R09033, EC 4.99.1.10). Catalysed by magnesium dechelatase: 106804238, 101765893.
- Pheophorbide a => Red chlorophyll catabolite. Pheophorbide a + 2 Reduced ferredoxin + 2 H+ + Oxygen <=> Red chlorophyll catabolite + 2 Oxidized ferredoxin (R08921, EC 1.14.15.17). Catalysed by pheophorbide a oxygenase: 101766370.
- Red chlorophyll catabolite => Primary fluorescent chlorophyll catabolite. Primary fluorescent chlorophyll catabolite + 2 Oxidized ferredoxin <=> Red chlorophyll catabolite + 2 Reduced ferredoxin + 2 H+ (R09032, EC 1.3.7.12). Catalysed by red chlorophyll catabolite reductase: 101780665.
- Bacteriochlorophyllide b => Geranylgeranyl bacteriochlorophyllide b. Bacteriochlorophyllide b + Geranylgeranyl diphosphate <=> Geranylgeranyl bacteriochlorophyllide b + Diphosphate (R11517, EC 2.5.1.133). Catalysed by chlorophyll/bacteriochlorophyll a synthase: 101764766.
- Geranylgeranyl bacteriochlorophyllide b => Bacteriochlorophyll b. Geranylgeranyl bacteriochlorophyllide b + 3 NADPH + 3 H+ <=> Bacteriochlorophyll b + 3 NADP+ (R11518, EC 1.3.1.111). Catalysed by geranylgeranyl diphosphate/geranylgeranyl-bacteriochlorophyllide a reductase: 101784760, 101769245.
- Bacteriochlorophyllide a => Geranylgeranyl bacteriochlorophyllide a. Geranylgeranyl diphosphate + Bacteriochlorophyllide a <=> Geranylgeranyl bacteriochlorophyllide a + Diphosphate (R11514, EC 2.5.1.133). Catalysed by chlorophyll/bacteriochlorophyll a synthase: 101764766.
- Geranylgeranyl bacteriochlorophyllide a => Bacteriochlorophyll a. Bacteriochlorophyll a + 3 NADP+ <=> Geranylgeranyl bacteriochlorophyllide a + 3 NADPH + 3 H+ (R11226, EC 1.3.1.111). Catalysed by geranylgeranyl diphosphate/geranylgeranyl-bacteriochlorophyllide a reductase: 101784760, 101769245.
- Chlorophyllide b => 7(1)-Hydroxychlorophyllide a. 7(1)-Hydroxychlorophyllide a + NADP+ <=> Chlorophyllide b + NADPH + H+ (R08915, EC 1.1.1.294). Catalysed by chlorophyll(ide) b reductase: 101776903, 101774070.
- Chlorophyllide b => Chlorophyll b. Chlorophyllide b + Phytyl diphosphate <=> Chlorophyll b + Diphosphate (R09067, EC 2.5.1.62). Catalysed by chlorophyll/bacteriochlorophyll a synthase: 101764766.
- Chlorophyll b => Chlorophyllide b. Chlorophyll b + H2O <=> Chlorophyllide b + Phytol (R09068, EC 3.1.1.14). Catalysed by chlorophyllase: 101763039, 101760397, 101773232.
- Chlorophyll b => 7(1)-Hydroxychlorophyll a. 7(1)-Hydroxychlorophyll a + NAD+ <=> Chlorophyll b + NADH + H+ (R09069, EC 1.1.1.294). Catalysed by chlorophyll(ide) b reductase: 101776903, 101774070.
- 7(1)-Hydroxychlorophyll a => Chlorophyll a. 7(1)-Hydroxychlorophyll a + 2 Reduced ferredoxin + 2 H+ <=> Chlorophyll a + 2 Oxidized ferredoxin + H2O (R09071, EC 1.17.7.2). Catalysed by 7-hydroxymethyl chlorophyll a reductase: 101765317.
- Chlorophyll a => Pheophytin a. Chlorophyll a + 2 H+ <=> Pheophytin a + Magnesium cation (R08584, EC 4.99.1.10). Catalysed by magnesium dechelatase: 106804238, 101765893.
- Chlorophyll b => 7(1)-Hydroxychlorophyll a. 7(1)-Hydroxychlorophyll a + NADP+ <=> Chlorophyll b + NADPH + H+ (R09070, EC 1.1.1.294). Catalysed by chlorophyll(ide) b reductase: 101776903, 101774070.
- Divinylprotochlorophyllide => Divinyl chlorophyllide a. Divinyl chlorophyllide a + NADP+ <=> Divinylprotochlorophyllide + NADPH + H+ (R06286, EC 1.3.1.33). Catalysed by protochlorophyllide reductase: 101764145, 101764883.
- Divinyl chlorophyllide a => Chlorophyllide. Divinyl chlorophyllide a + NADPH + H+ <=> Chlorophyllide + NADP+ (R06272, EC 1.3.1.75). Catalysed by divinyl chlorophyllide a 8-vinyl-reductase: 101760694.
- Divinylprotochlorophyllide => Protochlorophyllide. Divinylprotochlorophyllide + NADPH + H+ <=> Protochlorophyllide + NADP+ (R06896, EC 1.3.1.75). Catalysed by divinyl chlorophyllide a 8-vinyl-reductase: 101760694.
- Fe2+ => Fe3+. Oxygen + 4 Fe2+ + 4 H+ <=> 4 Fe3+ + 2 H2O (R00078, EC 1.16.3.1). Catalysed by ferritin heavy chain: 101771422, 101762486, 101778084, 101775626; frataxin: 101765293.
- Biliverdin => (3Z)-Phytochromobilin. (3Z)-Phytochromobilin + 2 Oxidized ferredoxin <=> Biliverdin + 2 Reduced ferredoxin (R03678, EC 1.3.7.4). Catalysed by phytochromobilin:ferredoxin oxidoreductase: 101767227.
- Heme => Heme O. Heme + H2O + trans,trans-Farnesyl diphosphate <=> Heme O + Diphosphate (R07411, EC 2.5.1.141). Catalysed by heme o synthase: 101778955.
- Heme O => Heme A. Heme O + H2O + 2 Acceptor <=> Heme A + 2 Reduced acceptor (R07412, EC 1.17.99.9). Catalysed by heme a synthase: 101756104, 101783157.
- Heme => Biliverdin + Fe2+. Heme + 6 Reduced ferredoxin + 3 Oxygen + 6 H+ <=> Biliverdin + Fe2+ + CO + 6 Oxidized ferredoxin + 3 H2O (R11579, EC 1.14.15.20). Catalysed by heme oxygenase (biliverdin-producing, ferredoxin): 101760150, 101764063.

This pathway is Porphyrin metabolism - Setaria italica (foxtail millet).
KEGG pathway sita00860
Class: Metabolism > Metabolism of cofactors and vitamins

## Modules complete in this genome
- Heme biosynthesis, plants and bacteria, glutamate => heme (M00121)
